Protein modification > targeting peptide maturation > endomembrane system > gamma secretase complex > component APH1
Quercus lobata, MapMan bin assignment (PLAZA 5.0)

Identifier: 18.11.1.5.4
Parent bin: Protein modification > targeting peptide maturation > endomembrane system > gamma secretase complex

Genes assigned to this bin (1):
- LOC115964145 (gamma-secretase subunit APH1-like protein)
